Pathway: C5-Branched dibasic acid metabolism - Candidatus Riesia pediculicola
KEGG pathway rip00660
Organism: Candidatus Riesia pediculicola (Prokaryotes > Bacteria > Enterobacteria > Riesia)
Projected from a reference pathway through KEGG orthologs, so not all of it need apply to this organism.
Only part of this genome's gene assignments is listed here.
Class: Metabolism > Carbohydrate metabolism

## Reactions
* Itaconate <=> Itaconyl-CoA. ATP + Itaconate + CoA <=> ADP + Orthophosphate + Itaconyl-CoA (R02404, EC 6.2.1.5). Catalysed by succinyl-CoA synthetase alpha subunit: RIEPE_0235; succinyl-CoA synthetase beta subunit: RIEPE_0234.
